One subsystem of AGORA2 Fusobacterium necrophorum subsp funduliforme Fnf 1007, a genome-scale metabolic model of Fusobacterium necrophorum subsp funduliforme Fnf 1007, version 2.01: 15 reactions and 15 genes.

- Glyceraldehyde 3-phosphate + H+ + Pyruvate => CO2 + 1-deoxy-D-xylulose 5-phosphate in the cytosol. 1-deoxy-D-xylulose 5-phosphate synthase (EC 4.1.3.37), encoded by 1161424.3.102.peg or 1161424.3.1186.peg.
- 1-deoxy-D-xylulose 5-phosphate + H+ + NADPH <=> 2-C-methyl-D-erythritol 4-phosphate + NADP+ in the cytosol. 1-deoxy-D-xylulose reductoisomerase, reversible (EC 1.1.1.267), encoded by HMPREF1127_RS04085 or WP_005957597.1.
- 2-C-methyl-D-erythritol 4-phosphate + CTP + H+ => 4-(cytidine 5-diphospho)-2-C-methyl-D-erythritol + Diphosphate in the cytosol. 2-C-methyl-D-erythritol 4-phosphate cytidylyltransferase (EC 2.7.7.60), encoded by HMPREF1127_RS00230 or WP_005960240.1.
- 4-(cytidine 5-diphospho)-2-C-methyl-D-erythritol + ATP => 2-phospho-4-(cytidine 5-diphospho)-2-C-methyl-D-erythritol + ADP + H+ in the cytosol. 4-(cytidine 5-diphospho)-2-C-methyl-D-erythritol kinase (EC 2.7.1.148), encoded by HMPREF1127_RS03555.
- 2-phospho-4-(cytidine 5-diphospho)-2-C-methyl-D-erythritol => 2-C-methyl-D-erythritol 2,4-cyclodiphosphate + CMP in the cytosol. 2-C-methyl-D-erythritol 2,4-cyclodiphosphate synthase (EC 4.6.1.12), encoded by WP_005955939.1 or HMPREF1127_RS03870.
- 2-C-methyl-D-erythritol 2,4-cyclodiphosphate + NADH => 1-hydroxy-2-methyl-2-(E)-butenyl 4-diphosphate + H2O + NAD+ in the cytosol. 2C-methyl-D-erythritol 2,4 cyclodiphosphate dehydratase (EC 1.17.7.1), encoded by HMPREF1127_RS02060.
- 1-hydroxy-2-methyl-2-(E)-butenyl 4-diphosphate + H+ + NADH => Dimethylallyl diphosphate + H2O + NAD+ in the cytosol. 1-hydroxy-2-methyl-2-(E)-butenyl 4-diphosphate reductase (dmpp) (EC 1.17.1.2), encoded by HMPREF1127_RS04455 or HMPREF1127_RS04450.
- 1-hydroxy-2-methyl-2-(E)-butenyl 4-diphosphate + H+ + NADPH <=> Dimethylallyl diphosphate + H2O + NADP+ in the cytosol. 4-hydroxy-3-methylbut-2-enyl diphosphate reductase (NADP), reversible (EC 1.17.1.2), encoded by HMPREF1127_RS04450 or HMPREF1127_RS04455.
- Dimethylallyl diphosphate + Leachianone G <=> Diphosphate + Sophoraflavanone G in the cytosol. dimethylallyl-diphosphate:leachianone-G 2-dimethylallyltransferase, encoded by HMPREF1127_RS02985 or WP_005960642.1.
- 1-hydroxy-2-methyl-2-(E)-butenyl 4-diphosphate + H+ + NADH => H2O + Isopentenyl diphosphate + NAD+ in the cytosol. 1-hydroxy-2-methyl-2-(E)-butenyl 4-diphosphate reductase (ipdp) (EC 1.17.1.2), encoded by HMPREF1127_RS04450 or HMPREF1127_RS04455.
- 2-trans,6-trans,10-trans-geranylgeranyl diphosphate(3-) + Isopentenyl diphosphate => all-trans-Pentaprenyl diphosphate + Diphosphate in the cytosol. geranylgeranyltranstransferase (EC 2.5.1.81), encoded by HMPREF1127_RS09675.
- Isopentenyl diphosphate + all-trans-Pentaprenyl diphosphate => all-trans-Hexaprenyl diphosphate + Diphosphate in the cytosol. trans-pentaprenyltranstransferase (EC 2.5.1.90), encoded by HMPREF1127_RS09675.
- all-trans-Hexaprenyl diphosphate + Isopentenyl diphosphate => all-trans-Heptaprenyl diphosphate + Diphosphate in the cytosol. trans-hexaprenyltranstransferase (EC 2.5.1.30), encoded by HMPREF1127_RS09675 and unknown gene.
- all-trans-Heptaprenyl diphosphate + Isopentenyl diphosphate => all-trans-Octaprenyl diphosphate + Diphosphate in the cytosol. all-trans-Heptaprenyltransferase (EC 2.5.1.90), no gene assigned.
- 1-hydroxy-2-methyl-2-(E)-butenyl 4-diphosphate + H+ + NADPH => H2O + Isopentenyl diphosphate + NADP+ in the cytosol. isopentenyl-diphosphateNAD(P)+ oxidoreductase (EC 1.17.1.2), encoded by HMPREF1127_RS04455 or HMPREF1127_RS04450.

Subsystem: Terpenoid backbone biosynthesis